Thiamine diphosphate biosynthesis in Thioalkalivibrio nitratireducens DSM 14787

Class: Cofactor biosynthesis. Proteins placed by automatic annotation (unreviewed entries).

Sub-pathway: thiamine phosphate from 4-amino-2-methyl-5-diphosphomethylpyrimidine and 4-methyl-5-(2-phosphoethyl)-thiazole
Step 1 of 1: thiamine phosphate synthase (EC 2.5.1.3). Genes: thiE [H] (TVNIR_3453, L0DZR3)
  2-[(2R,5Z)-2-carboxy-4-methylthiazol-5(2H)-ylidene]ethyl phosphate + 4-amino-2-methyl-5-(diphosphooxymethyl)pyrimidine + 2 H(+) = thiamine phosphate + CO2 + diphosphate [RHEA:47844]
  2-(2-carboxy-4-methylthiazol-5-yl)ethyl phosphate + 4-amino-2-methyl-5-(diphosphooxymethyl)pyrimidine + 2 H(+) = thiamine phosphate + CO2 + diphosphate [RHEA:47848]
  4-methyl-5-(2-phosphooxyethyl)-thiazole + 4-amino-2-methyl-5-(diphosphooxymethyl)pyrimidine + H(+) = thiamine phosphate + diphosphate [RHEA:22328]

Sub-pathway: thiamine diphosphate from thiamine phosphate
Step 1 of 1: thiamine-phosphate kinase (EC 2.7.4.16). Genes: thiL [H] (TVNIR_0992, L0DUJ7)
  thiamine phosphate + ATP = thiamine diphosphate + ADP [RHEA:15913]

Not placed at a step:
Member: phosphomethylpyrimidine synthase (EC 4.1.99.17). Genes: thiC [H] (TVNIR_3762, L0E2G8)
  5-amino-1-(5-phospho-beta-D-ribosyl)imidazole + S-adenosyl-L-methionine = 4-amino-2-methyl-5-(phosphooxymethyl)pyrimidine + CO + 5'-deoxyadenosine + formate + L-methionine + 3 H(+) [RHEA:24840]
Member: thiazole synthase (EC 2.8.1.10). Genes: thiG [H] (TVNIR_3657, L0E215)
  [ThiS sulfur-carrier protein]-C-terminal-Gly-aminoethanethioate + 2-iminoacetate + 1-deoxy-D-xylulose 5-phosphate = [ThiS sulfur-carrier protein]-C-terminal Gly-Gly + 2-[(2R,5Z)-2-carboxy-4-methylthiazol-5(2H)-ylidene]ethyl phosphate + 2 H2O + H(+) [RHEA:26297]
Other members. Genes: thiDE [H] (TVNIR_3452, L0E1A8)
